Organism: Thermococcus profundus. Proteins placed by automatic annotation (unreviewed entries).

Sub-pathway: L-homocysteine from S-adenosyl-L-homocysteine
Step 1 of 1: adenosylhomocysteinase (EC 3.13.2.1). Genes: ahcY (A3L09_04560, A0A2Z2M806)
  S-adenosyl-L-homocysteine + H2O = L-homocysteine + adenosine [RHEA:21708]

Pathway: L-homocysteine biosynthesis (amino-acid biosynthesis) in Thermococcus profundus.
